Pathway: Streptomycin biosynthesis - Streptomyces xanthii
KEGG pathway sxn00521
Organism: Streptomyces xanthii (Prokaryotes > Bacteria > Actinomycetota > Streptomyces)
Projected from a reference pathway through KEGG orthologs, so not all of it need apply to this organism.
Class: Metabolism > Biosynthesis of other secondary metabolites

[dTDP-L-Rha biosynthesis, Glc-1P => dTDP-L-Rha (module M00793, complete in this genome)]
Step 1: D-Glucose 1-phosphate => dTDP-glucose. dTTP + D-Glucose 1-phosphate <=> Diphosphate + dTDP-glucose (R02328, EC 2.7.7.24). Catalysed by glucose-1-phosphate thymidylyltransferase: rfbA (IAG42_36070).
Step 2: dTDP-glucose => dTDP-4-oxo-6-deoxy-D-glucose. dTDP-glucose <=> dTDP-4-oxo-6-deoxy-D-glucose + H2O (R06513, EC 4.2.1.46). Catalysed by dTDP-glucose 4,6-dehydratase: IAG42_32645, rfbB (IAG42_36065).
Step 3: dTDP-4-oxo-6-deoxy-D-glucose <=> dTDP-4-dehydro-beta-L-rhamnose (R06514, EC 5.1.3.13). Catalysed by dTDP-4-dehydrorhamnose 3,5-epimerase: IAG42_07205.
Step 4: dTDP-4-dehydro-beta-L-rhamnose => dTDP-L-rhamnose. dTDP-L-rhamnose + NADP+ <=> dTDP-4-dehydro-beta-L-rhamnose + NADPH + H+ (R02777, EC 1.1.1.133). Catalysed by dTDP-4-dehydrorhamnose reductase: rfbD (IAG42_35910).

[Further reactions]
D-Glucose 1-phosphate <=> D-Glucose 6-phosphate (R08639, EC 5.4.2.2). Catalysed by phosphoglucomutase: IAG42_01900.
D-Glucose 6-phosphate <=> 1D-myo-Inositol 3-phosphate (R07324, EC 5.5.1.4). Catalysed by myo-inositol-1-phosphate synthase: IAG42_17705, IAG42_05970.
1D-myo-Inositol 3-phosphate => myo-Inositol. 1D-myo-Inositol 3-phosphate + H2O <=> myo-Inositol + Orthophosphate (R01187, EC 3.1.3.25). Catalysed by myo-inositol-1(or 4)-monophosphatase: IAG42_22845, IAG42_35370, IAG42_08440.
myo-Inositol => 2,4,6/3,5-Pentahydroxycyclohexanone. myo-Inositol + NAD+ <=> 2,4,6/3,5-Pentahydroxycyclohexanone + NADH + H+ (R01183, EC 1.1.1.18). Catalysed by myo-inositol 2-dehydrogenase / D-chiro-inositol 1-dehydrogenase: IAG42_06785.
D-Glucose => D-Glucose 6-phosphate. ATP + D-Glucose <=> ADP + D-Glucose 6-phosphate (R00299, EC 2.7.1.2). Catalysed by glucokinase: IAG42_15965, IAG42_25985, IAG42_31765, IAG42_06755.

[Modules complete in this genome]
dTDP-L-Rha biosynthesis, Glc-1P => dTDP-L-Rha (M00793)
